# Protein export - Mycobacterium tuberculosis H37Rv
KEGG pathway mtu03060
Organism: Mycobacterium tuberculosis H37Rv (Prokaryotes > Bacteria > Actinomycetota > Mycobacterium)
Derived from the reference map by orthology, which does not show that the pathway is active here.
Class: Genetic Information Processing > Folding, sorting and degradation

The protein export is the active transport of proteins from the cytoplasm to the exterior of the cell, or to the periplasmic compartment in Gram-negative bacteria. The sec dependent pathway is the general protein export system that transports newly synthesized proteins into or across the cell membrane. The translocation channel is formed from a conserved trimeric membrane protein complex, called the Sec61/SecY complex. The twin-arginine translocation (Tat) pathway is another protein transport system that transports folded proteins in bacteria, archaea, and chloroplasts. Many Tat systems comprise three functionally different membrane proteins, TatA, TatB, and TatC, but TatA and TatE seem to have overlapping functions, with TatA having by far the more important role.

[Genes]
- secY (Rv0732): preprotein translocase SecY [K03076]
- secE1 (Rv0638): preprotein translocase SecE [K03073]
- secG (Rv1440): protein-export membrane protein SecG [K03075]
- secD (Rv2587c): protein translocase subunit SecD [K03072]
- secF (Rv2586c): protein translocase subunit SecF [K03074]
- yajC (Rv2588c): membrane protein secretion factor YajC [K03210]
- Rv3921c: membrane protein insertase YidC [K03217]
- secA1 (Rv3240c): protein translocase subunit SecA [K03070; EC 7.4.2.8]
- secA2 (Rv1821): accessory Sec system translocase SecA2 [K03070; EC 7.4.2.8]
- ffh (Rv2916c): signal recognition particle protein [K03106; EC 3.6.5.4]
- C8 (RVnc0006): Possible 4.5S RNA in signal recognition particle (small cytoplasmic RNA) (SC-RNA) [K01983]
- ftsY (Rv2921c): signal recognition particle receptor FtsY [K03110]
- Rv2184c: hypothetical protein [K01551; EC 7.3.2.7, 7.3.-.-]
- tatA (Rv2094c): Sec-independent protein translocase membrane-bound protein TatA [K03116]
- tatB (Rv1224): Sec-independent protein translocase protein TatB [K03117]
- tatC (Rv2093c): Sec-independent protein translocase transmembrane protein TatC [K03118]
- lepB (Rv2903c): signal peptidase [K03100; EC 3.4.21.89]
- lspA (Rv1539): lipoprotein signal peptidase [K03101; EC 3.4.23.36]
